# RNA processing > pre-RNA splicing > U2-type-intron-specific major spliceosome > U2 small nuclear ribonucleoprotein particle (snRNP) > splicing factor 3B complex > component SF3B7/SAP14b

Organism: Physcomitrium patens
Source: MapMan bin assignment (MapMan store resource 542)

Genes assigned to this bin (2):
- pp3c24_80v3.1
- pp3c6_23270v3.1

Identifier: 16.1.1.2.4.7
Parent bin: RNA processing > pre-RNA splicing > U2-type-intron-specific major spliceosome > U2 small nuclear ribonucleoprotein particle (snRNP) > splicing factor 3B complex
